A KEGG organism pathway
Organism: Kushneria konosiri (Prokaryotes > Bacteria > other Gammaproteobacteria > Kushneria)
Projected from a reference pathway through KEGG orthologs, so not all of it need apply to this organism.

Reactions
  L-Tyrosine <=> 3-(4-Hydroxyphenyl)pyruvate. L-Tyrosine + 2-Oxoglutarate <=> 3-(4-Hydroxyphenyl)pyruvate + L-Glutamate (R00734, EC 2.6.1.1, 2.6.1.9). Catalysed by aspartate aminotransferase: B9G99_06645; aspartate aminotransferase: B9G99_13415; histidinol-phosphate aminotransferase: B9G99_07315, B9G99_04170.
  5-Carboxymethyl-2-hydroxymuconate <=> 5-Carboxy-2-oxohept-3-enedioate (R04379, EC 5.3.3.10). Catalysed by 5-carboxymethyl-2-hydroxymuconate isomerase: B9G99_01185.
  2,4-Dihydroxyhept-2-enedioate => Succinate semialdehyde. Succinate semialdehyde + Pyruvate <=> 2,4-Dihydroxyhept-2-enedioate (R01647, EC 4.1.2.52). Catalysed by 4-hydroxy-2-oxoheptanedioate aldolase: B9G99_06305.
  Succinate semialdehyde => Succinate. Succinate semialdehyde + NAD+ + H2O <=> Succinate + NADH + H+ (R00713, EC 1.2.1.16). Catalysed by succinate-semialdehyde dehydrogenase / glutarate-semialdehyde dehydrogenase: gabD (B9G99_05395), gabD (B9G99_13630).
  Succinate semialdehyde => Succinate. Succinate semialdehyde + NADP+ + H2O <=> Succinate + NADPH + H+ (R00714, EC 1.2.1.16, 1.2.1.79). Catalysed by succinate-semialdehyde dehydrogenase / glutarate-semialdehyde dehydrogenase: gabD.
  3,4-Dihydroxyphenylethyleneglycol <=> 3,4-Dihydroxymandelaldehyde. 3,4-Dihydroxyphenylethyleneglycol + NAD+ <=> 3,4-Dihydroxymandelaldehyde + NADH + H+ (R04880, EC 1.1.1.1). Catalysed by S-(hydroxymethyl)glutathione dehydrogenase / alcohol dehydrogenase: B9G99_07275, B9G99_01355.

The pathway described above: Tyrosine metabolism - Kushneria konosiri
KEGG pathway kus00350
Class: Metabolism > Amino acid metabolism
